Organism: Candidatus Weimeria bifida. Proteins placed by automatic annotation (unreviewed entries).

Sub-pathway: CTP from cytidine
Step 1 of 3: uridine/cytidine kinase (EC 2.7.1.48). Genes: udk (FRC54_10450, A0A6N7J0Y6)
  uridine + ATP = UMP + ADP + H(+) [RHEA:16825]
  cytidine + ATP = CMP + ADP + H(+) [RHEA:24674]

Pathway: CTP biosynthesis via salvage pathway (pyrimidine metabolism) in Candidatus Weimeria bifida.
